Nucleotide excision repair - Fervidobacterium islandicum
KEGG pathway fia03420
Organism: Fervidobacterium islandicum (Prokaryotes > Bacteria > Thermotogota > Fervidobacterium)
The steps and any description are KEGG's general ones. This genome's genes are matched to them by orthology.
Class: Genetic Information Processing > Replication and repair

Genes:
  NA23_10270: DEAD/DEAH box helicase [K03723; EC 5.6.2.4]
  uvrA (NA23_00215): excinuclease ABC subunit UvrA [K03701]
  uvrB (NA23_03990): excinuclease ABC subunit UvrB [K03702]
  uvrC (NA23_03365): excinuclease ABC subunit UvrC [K03703]
  NA23_04680: ATP-dependent helicase [K03657; EC 5.6.2.4]
  polA (NA23_02430): DNA polymerase I [K02335; EC 2.7.7.7]
  ligA (NA23_03285): NAD-dependent DNA ligase LigA [K01972; EC 6.5.1.2]
